Phenylalanine metabolism in unclassified Roseburia (metagenomic species pangenome msp_0459)
Subsystem of Gut microbiome atlas model msp_0459, a genome-scale metabolic model of unclassified Roseburia (metagenomic species pangenome msp_0459). It holds 8 reactions.
The model file names no subsystems; reactions are grouped by the subsystem or pathway that their identifiers have in BiGG, VMH, KEGG or MetaCyc, so a group may be only a fragment of its pathway.

reaction | equation | compartment | EC | gene rule | PMID
rxn00171: acetaldehyde:NAD+ oxidoreductase (CoA-acetylating) | NAD + CoA + Acetaldehyde -> NADH + Acetyl-CoA + H+ | cytosol | 1.2.1.10 | - | -
rxn00493: L-Phenylalanine:2-oxoglutarate aminotransferase | 2-Oxoglutarate + L-Phenylalanine <-> L-Glutamate + Phenylpyruvate | cytosol | 2.6.1.1, 2.6.1.1, 2.6.1.9, 2.6.1.5, 2.6.1.57, 2.6.1.58, 2.6.1.9 | - | -
rxn00540: 4-hydroxy-2-oxopentanoate pyruvate-lyase | Pyruvate + Acetaldehyde <-> 4-Hydroxy-2-oxovalerate | cytosol | 4.1.3.39 | - | -
rxn01004: Phenylpyruvate keto-enol-isomerase | enol-Phenylpyruvate -> Phenylpyruvate | cytosol | 5.3.2.1 | - | -
rxn01426: S-Adenosyl-L-methionine:caffeoyl-CoA 3-O-methyltransferase | S-Adenosyl-L-methionine + Caffeoyl-CoA -> S-Adenosyl-homocysteine + H+ + Feruloyl-CoA | cytosol | 2.1.1.104 | - | -
rxn01610: Phenylpropanoate:NAD+ delta2-oxidoreductase | NADH + H+ + (E)-Cinnamate -> NAD + Phenylpropanoate | cytosol | 1.3.1.31 | - | -
rxn01842: Phenylacetate:CoA ligase | ATP + CoA + PACT -> PPi + AMP + Phenylacetyl-CoA | cytosol | 6.2.1.30 | - | -
rxn04750: (S)-3-hydroxyacyl-CoA:NAD+ oxidoreductase | NADH + H+ + 3-Oxoadipyl-CoA -> NAD + (3S)-3-Hydroxyadipyl-CoA | cytosol | 1.1.1.35 | - | -